Organism: Sorghum bicolor
Source: SorghumBicolorCyc table of 20230103 (computationally predicted pathway/genome database)

Reactions in order:
1. an acetoacetyl-[acp] + NADPH + H+ => a (3R)-3-hydroxybutanoyl-[acp] + NADP+ (EC 1.1.1.100)
   enzyme: 3-oxoacyl-[acyl-carrier-protein] reductase, encoded by Sobic.006G043700, Sobic.007G209800, Sobic.004G152800, Sobic.004G178100, Sobic.008G087300
2. a (3R)-3-hydroxybutanoyl-[acp] => H2O + a (2E)-but-2-enoyl-[acp] (EC 4.2.1.59)
   enzyme: 3-hydroxyacyl-[acyl-carrier-protein] dehydratase, encoded by Sobic.007G079600, Sobic.009G150900
3. a (2E)-but-2-enoyl-[acp] + NADH + H+ => a butanoyl-[acp] + NAD+ (EC 1.3.1.9)
   enzyme: enoyl-[acyl-carrier-protein] reductase (NADH), encoded by Sobic.002G151000, Sobic.007G225200, Sobic.007G225300, Sobic.007G112100
4. a butanoyl-[acp] + a malonyl-[acp] + H+ => a 3-oxohexanoyl-[acp] + CO2 + a soluble [acyl-carrier protein] (EC 2.3.1.179, 2.3.1.41)
   enzyme: beta-ketoacyl-[acyl-carrier-protein] synthase II, encoded by Sobic.002G401301, Sobic.004G080200, Sobic.010G073500
5. a 3-oxohexanoyl-[acp] + NADPH + H+ => a (3R)-3-hydroxyhexanoyl-[acp] + NADP+ (EC 1.1.1.100)
   enzyme: 3-oxoacyl-[acyl-carrier-protein] reductase, encoded by Sobic.006G043700, Sobic.007G209800, Sobic.004G152800, Sobic.004G178100, Sobic.008G087300
6. a (3R)-3-hydroxyhexanoyl-[acp] => a (2E)-hex-2-enoyl-[acp] + H2O (EC 4.2.1.59)
   enzyme: 3-hydroxyacyl-[acyl-carrier-protein] dehydratase, encoded by Sobic.007G079600, Sobic.009G150900
7. a (2E)-hex-2-enoyl-[acp] + NADH + H+ => a hexanoyl-[acp] + NAD+ (EC 1.3.1.9)
   enzyme: enoyl-[acyl-carrier-protein] reductase (NADH), encoded by Sobic.002G151000, Sobic.007G225200, Sobic.007G225300, Sobic.007G112100
8. a hexanoyl-[acp] + a malonyl-[acp] + H+ => a 3-oxooctanoyl-[acp] + CO2 + a soluble [acyl-carrier protein] (EC 2.3.1.179, 2.3.1.41)
   enzyme: beta-ketoacyl-[acyl-carrier-protein] synthase II, encoded by Sobic.002G401301, Sobic.004G080200, Sobic.010G073500
9. a 3-oxooctanoyl-[acp] + NADPH + H+ => a (3R)-3-hydroxyoctanoyl-[acp] + NADP+ (EC 1.1.1.100)
   enzyme: 3-oxoacyl-[acyl-carrier-protein] reductase, encoded by Sobic.006G043700, Sobic.007G209800, Sobic.004G152800, Sobic.004G178100, Sobic.008G087300
10. a (3R)-3-hydroxyoctanoyl-[acp] => a (2E)-oct-2-enoyl-[acp] + H2O (EC 4.2.1.59)
   enzyme: 3-hydroxyacyl-[acyl-carrier-protein] dehydratase, encoded by Sobic.007G079600, Sobic.009G150900
11. a (2E)-oct-2-enoyl-[acp] + NADH + H+ => an octanoyl-[acp] + NAD+ (EC 1.3.1.9)
   enzyme: enoyl-[acyl-carrier-protein] reductase (NADH), encoded by Sobic.002G151000, Sobic.007G225200, Sobic.007G225300, Sobic.007G112100
12. an octanoyl-[acp] + a malonyl-[acp] + H+ => a 3-oxodecanoyl-[acp] + CO2 + a soluble [acyl-carrier protein] (EC 2.3.1.179, 2.3.1.41)
   enzyme: beta-ketoacyl-[acyl-carrier-protein] synthase II, encoded by Sobic.002G401301, Sobic.004G080200, Sobic.010G073500
13. a 3-oxodecanoyl-[acp] + NADPH + H+ => a (3R)-3-hydroxydecanoyl-[acp] + NADP+ (EC 1.1.1.100)
   enzyme: 3-oxoacyl-[acyl-carrier-protein] reductase, encoded by Sobic.006G043700, Sobic.007G209800, Sobic.004G152800, Sobic.004G178100, Sobic.008G087300
14. a (3R)-3-hydroxydecanoyl-[acp] => a (2E)-dec-2-enoyl-[acp] + H2O (EC 4.2.1.59)
   enzyme: 3-hydroxyacyl-[acyl-carrier-protein] dehydratase, encoded by Sobic.007G079600, Sobic.009G150900
15. a (2E)-dec-2-enoyl-[acp] + NADH + H+ => a decanoyl-[acp] + NAD+ (EC 1.3.1.9)
   enzyme: enoyl-[acyl-carrier-protein] reductase (NADH), encoded by Sobic.002G151000, Sobic.007G225200, Sobic.007G225300, Sobic.007G112100
16. a decanoyl-[acp] + a malonyl-[acp] + H+ => a 3-oxododecanoyl-[acp] + CO2 + a soluble [acyl-carrier protein] (EC 2.3.1.179, 2.3.1.41)
   enzyme: beta-ketoacyl-[acyl-carrier-protein] synthase II, encoded by Sobic.002G401301, Sobic.004G080200, Sobic.010G073500
17. a 3-oxododecanoyl-[acp] + NADPH + H+ => a (3R)-3-hydroxydodecanoyl-[acp] + NADP+ (EC 1.1.1.100)
   enzyme: 3-oxoacyl-[acyl-carrier-protein] reductase, encoded by Sobic.006G043700, Sobic.007G209800, Sobic.004G152800, Sobic.004G178100, Sobic.008G087300
18. a (3R)-3-hydroxydodecanoyl-[acp] => a (2E)-dodec-2-enoyl-[acp] + H2O (EC 4.2.1.59)
   enzyme: 3-hydroxyacyl-[acyl-carrier-protein] dehydratase, encoded by Sobic.007G079600, Sobic.009G150900
19. a (2E)-dodec-2-enoyl-[acp] + NADH + H+ => a dodecanoyl-[acp] + NAD+ (EC 1.3.1.9)
   enzyme: enoyl-[acyl-carrier-protein] reductase (NADH), encoded by Sobic.002G151000, Sobic.007G225200, Sobic.007G225300, Sobic.007G112100
20. a dodecanoyl-[acp] + a malonyl-[acp] + H+ => a 3-oxotetradecanoyl-[acp] + CO2 + a soluble [acyl-carrier protein] (EC 2.3.1.41, 2.3.1.179)
   enzyme: beta-ketoacyl-[acyl-carrier-protein] synthase I, encoded by Sobic.002G401301, Sobic.004G080200, Sobic.010G073500
21. a 3-oxotetradecanoyl-[acp] + NADPH + H+ => a (3R)-3-hydroxytetradecanoyl-[acp] + NADP+ (EC 1.1.1.100)
   enzyme: 3-oxoacyl-[acyl-carrier-protein] reductase, encoded by Sobic.006G043700, Sobic.007G209800, Sobic.004G152800, Sobic.004G178100, Sobic.008G087300
22. a (3R)-3-hydroxytetradecanoyl-[acp] => a (2E)-tetradec-2-enoyl-[acp] + H2O (EC 4.2.1.59)
   enzyme: 3-hydroxyacyl-[acyl-carrier-protein] dehydratase, encoded by Sobic.007G079600, Sobic.009G150900
23. a (2E)-tetradec-2-enoyl-[acp] + NADH + H+ => a myristoyl-[acp] + NAD+ (EC 1.3.1.9)
   enzyme: enoyl-[acyl-carrier-protein] reductase (NADH), encoded by Sobic.002G151000, Sobic.007G225200, Sobic.007G225300, Sobic.007G112100
24. a myristoyl-[acp] + a malonyl-[acp] + H+ => a 3-oxohexadecanoyl-[acp] + CO2 + a soluble [acyl-carrier protein] (EC 2.3.1.179, 2.3.1.41)
   enzyme: beta-ketoacyl-[acyl-carrier-protein] synthase II, encoded by Sobic.002G401301, Sobic.004G080200, Sobic.010G073500
25. a 3-oxohexadecanoyl-[acp] + NADPH + H+ => a (3R)-3-hydroxyhexadecanoyl-[acp] + NADP+ (EC 1.1.1.100)
   enzyme: 3-oxoacyl-[acyl-carrier-protein] reductase, encoded by Sobic.006G043700, Sobic.007G209800, Sobic.004G152800, Sobic.004G178100, Sobic.008G087300
26. a (3R)-3-hydroxyhexadecanoyl-[acp] => H2O + a (2E)-hexadec-2-enoyl-[acp] (EC 4.2.1.59)
   enzyme: 3-hydroxyacyl-[acyl-carrier-protein] dehydratase, encoded by Sobic.007G079600, Sobic.009G150900
27. a (2E)-hexadec-2-enoyl-[acp] + NADH + H+ => a palmitoyl-[acp] + NAD+ (EC 1.3.1.9)
   enzyme: enoyl-[acyl-carrier-protein] reductase (NADH), encoded by Sobic.002G151000, Sobic.007G225200, Sobic.007G225300, Sobic.007G112100
28. a palmitoyl-[acp] + H2O => palmitate + a soluble [acyl-carrier protein] + H+ (EC 3.1.2.14)
   enzyme: oleoyl-[acyl-carrier-protein] hydrolase, encoded by Sobic.002G256900, Sobic.002G256800, Sobic.006G171900, Sobic.006G259300, Sobic.004G293900, Sobic.004G294000, Sobic.004G293800
   enzyme: palmitoyl-[acyl-carrier-protein] hydrolase, encoded by Sobic.008G029200, Sobic.003G337500
29. palmitate + coenzyme A + ATP => palmitoyl-CoA + diphosphate + AMP (EC 6.2.1.3)
   enzyme: long-chain-fatty-acid--CoA ligase, encoded by Sobic.006G272600, Sobic.006G079500, Sobic.003G303900, Sobic.003G004900, Sobic.010G214900
   enzyme: palmitate-CoA ligase, encoded by Sobic.006G247200, Sobic.006G247300, Sobic.008G051300, Sobic.008G010800, Sobic.005G054900, Sobic.005G020300, Sobic.005G033100, Sobic.005G156100, Sobic.009G031400, Sobic.003G242000, Sobic.003G258200, Sobic.010G045500, Sobic.010G045400
30. a dodecanoyl-[acp] + H2O => a soluble [acyl-carrier protein] + laurate + H+ (EC 3.1.2.21)
   enzyme: dodecanoyl-[acyl-carrier-protein] hydrolase, encoded by Sobic.002G256900, Sobic.002G256800, Sobic.006G171900, Sobic.006G259300, Sobic.004G293900, Sobic.004G294000, Sobic.004G293800, Sobic.008G029200, Sobic.003G337500
   follows step 19
31. laurate + coenzyme A + ATP => lauroyl-CoA + diphosphate + AMP (EC 6.2.1.2, 6.2.1.3)
   enzyme: medium-chain acyl-CoA ligase, encoded by Sobic.001G397400, Sobic.001G397500

Genes (43): Sobic.006G043700, Sobic.007G209800, Sobic.004G152800, Sobic.004G178100, Sobic.008G087300, Sobic.007G079600, Sobic.009G150900, Sobic.002G151000, Sobic.007G225200, Sobic.007G225300, Sobic.007G112100, Sobic.002G401301, Sobic.004G080200, Sobic.010G073500, Sobic.002G256900, Sobic.002G256800, Sobic.006G171900, Sobic.006G259300, Sobic.004G293900, Sobic.004G294000, Sobic.004G293800, Sobic.008G029200, Sobic.003G337500, Sobic.006G272600, Sobic.006G247200, Sobic.006G247300, Sobic.006G079500, Sobic.008G051300, Sobic.008G010800, Sobic.005G054900, Sobic.005G020300, Sobic.005G033100, Sobic.005G156100, Sobic.009G031400, Sobic.003G242000, Sobic.003G303900, Sobic.003G004900, Sobic.003G258200, Sobic.010G045500, Sobic.010G045400, Sobic.010G214900, Sobic.001G397400, Sobic.001G397500

Pathway name: palmitate biosynthesis II (bacteria and plants)

Identifier: PWY-5971
Synonyms: palmitate biosynthesis II (bacteria and plant cytoplasm)
Pathway class: Palmitate Biosynthesis
Part of: superpathway of fatty acid biosynthesis II (plant)
Linked pathways: an acetoacetyl-[acp] -> fatty acid biosynthesis initiation I; an octanoyl-[acp] -> lipoate biosynthesis and incorporation I; a (2E)-dec-2-enoyl-[acp] -> (5Z)-dodecenoate biosynthesis I; a (3R)-3-hydroxytetradecanoyl-[acp] -> lipid IVA biosynthesis
Evidence in the reference record: experimental

Summary (from the reference record of this pathway):
Palmitate is one of the most common saturated fatty acids found in animals and plants. It was discovered by Edmond Frémy in 1840 in saponified palm oil, of which it is a major component, and was named "palmitique". Palmitate is synthesized by stepwise condensation of C2 units to a growing acyl chain. Each elongation cycle results in the addition of two carbons to the acyl chain, and consists of four separate reactions. The first step is the condensation of a C2 unit with the nascent [acp]-bound acyl, forming a beta-ketoacyl-[acp] and CO2. This step is followed by reduction to a (3R)-3-hydroxyacyl-[acp], dehydration to a trans-delta2-enoyl-acyl-[acp], and a final reduction to form the elongated fatty acid-[acp]. This chain of event repeats itself several times, until the final product, palmitoyl-[acp], is formed. In plants, condensing enzyme KASI catalyzes the elongation cycle from C4 to C16 carbon length, and uses malonyl-ACP as the donor of C2 units. On the other hand, animals and lower eukaryotes such as yeast use malonyl-CoA as the C2 donor. Palmitoyl-[acp] is further extended to stearoyl-[acp] (see stearate biosynthesis II (bacteria and plants)) by condensing enzyme KASII. Additional specific condensing enzymes are required for further chain elongation to synthesize very long chain fatty acids (see very long chain fatty acid biosynthesis I).
